One subsystem of EMBL GEMs Vulcanibacillus modesticaldus BR, a genome-scale metabolic model of Vulcanibacillus modesticaldus BR: 90 reactions and 67 genes.
The model file names no subsystems; reactions are grouped by the subsystem or pathway that their identifiers have in BiGG, VMH, KEGG or MetaCyc, so a group may be only a fragment of its pathway.

1. 4-Hydroxy-L-threonine kinase, EC 2.7.1
   4-Hydroxy-L-threonine + ATP → ADP + H+ + O-Phospho-4-hydroxy-L-threonine  (cytosol)

2. O-Phospho-4-hydroxy-L-threonine:2-oxoglutarate aminotransferase, EC 2.6.1.52
   L-Glutamate + 2-Oxo-3-hydroxy-4-phosphobutanoate ⇌ 2-Oxoglutarate + O-Phospho-4-hydroxy-L-threonine  (cytosol)

3. 4-amino-4-deoxychorismate synthase, EC 2.6.1.85
   Chorismate + L-Glutamine → 4-amino-4-deoxychorismate + L-Glutamate  (cytosol)
   Genes: WP_069655853.1 and WP_084024060.1

4. 4-aminobenzoate synthase, EC 4.1.3.38
   4-amino-4-deoxychorismate → 4-Aminobenzoate + H+ + Pyruvate  (cytosol)
   Genes: WP_084024062.1 or WP_084024354.1

5. Dihydropteroate synthase, EC 2.5.1.15
   4-Aminobenzoate + 6-hydroxymethyl-dihydropterin pyrophosphate → Dihydropteroate + Diphosphate  (cytosol)
   Genes: WP_069655864.1

6. Dihydrofolate synthase, EC 6.3.2.17
   ATP + Dihydropteroate + L-Glutamate → ADP + 7,8-Dihydrofolate + H+ + Phosphate  (cytosol)
   Genes: WP_084024485.1

7. Dihydrofolate reductase, EC 1.5.1.3
   7,8-Dihydrofolate + H+ + Nicotinamide adenine dinucleotide phosphate - reduced ⇌ Nicotinamide adenine dinucleotide phosphate + 5,6,7,8-Tetrahydrofolate  (cytosol)

8. 1-deoxy-D-xylulose 5-phosphate synthase, EC 2.2.1.7
   Glyceraldehyde 3-phosphate + H+ + Pyruvate → CO2 + 1-deoxy-D-xylulose 5-phosphate  (cytosol)
   Genes: WP_069657707.1

9. 1-deoxy-D-xylulose reductoisomerase, EC 1.1.1.267
   1-deoxy-D-xylulose 5-phosphate + H+ + Nicotinamide adenine dinucleotide phosphate - reduced → 2-C-methyl-D-erythritol 4-phosphate + Nicotinamide adenine dinucleotide phosphate  (cytosol)
   Genes: WP_069655748.1

10. 2-C-methyl-D-erythritol 4-phosphate cytidylyltransferase, EC 2.7.7.60
   2-C-methyl-D-erythritol 4-phosphate + CTP + H+ → 4-(cytidine 5'-diphospho)-2-C-methyl-D-erythritol + Diphosphate  (cytosol)
   Genes: WP_069657613.1

11. 4-(cytidine 5'-diphospho)-2-C-methyl-D-erythritol kinase, EC 2.7.1.148
   4-(cytidine 5'-diphospho)-2-C-methyl-D-erythritol + ATP → 2-phospho-4-(cytidine 5'-diphospho)-2-C-methyl-D-erythritol + ADP + H+  (cytosol)
   Genes: WP_069655822.1

12. 2-C-methyl-D-erythritol 2,4-cyclodiphosphate synthase, EC 4.6.1.12
   2-phospho-4-(cytidine 5'-diphospho)-2-C-methyl-D-erythritol → 2-C-methyl-D-erythritol 2,4-cyclodiphosphate + CMP  (cytosol)
   Genes: WP_069657614.1

13. 2C-methyl-D-erythritol 2,4 cyclodiphosphate dehydratase
   2-C-methyl-D-erythritol 2,4-cyclodiphosphate + Nicotinamide adenine dinucleotide - reduced → 1-hydroxy-2-methyl-2-(E)-butenyl 4-diphosphate + H2O + Nicotinamide adenine dinucleotide  (cytosol)
   Genes: WP_069655750.1

14. 1-hydroxy-2-methyl-2-(E)-butenyl 4-diphosphate reductase (dmpp), EC 1.17.1.2
   H+ + 1-hydroxy-2-methyl-2-(E)-butenyl 4-diphosphate + Nicotinamide adenine dinucleotide - reduced → Dimethylallyl diphosphate + H2O + Nicotinamide adenine dinucleotide  (cytosol)
   Genes: WP_069656438.1 or WP_069657496.1

15. Dimethylallyltranstransferase, EC 2.5.1.1
   Dimethylallyl diphosphate + Isopentenyl diphosphate → Geranyl diphosphate + Diphosphate  (cytosol)
   Genes: WP_069657740.1

16. Geranyltranstransferase, EC 2.5.1.10
   Geranyl diphosphate + Isopentenyl diphosphate → Farnesyl diphosphate + Diphosphate  (cytosol)
   Genes: WP_069657740.1 or WP_084024095.1

17. Octaprenyl pyrophosphate synthase, EC 2.5.1.90
   Farnesyl diphosphate + 5 Isopentenyl diphosphate → All-trans-Octaprenyl diphosphate + 5 Diphosphate  (cytosol)

18. 1,4-dihydroxy-2-naphthoate octaprenyltransferase, EC 2.5.1.74
   1,4-Dihydroxy-2-naphthoate + H+ + All-trans-Octaprenyl diphosphate → 2-Demethylmenaquinol 8 + CO2 + Diphosphate  (cytosol)
   Genes: WP_069657509.1 and WP_069657510.1

19. Undecaprenyl diphosphate synthase, EC 2.5.1, 2.5.1.31, 2.5.1.
   Farnesyl diphosphate + 8 Isopentenyl diphosphate → 8 Diphosphate + Undecaprenyl diphosphate  (cytosol)
   Genes: WP_084024095.1

20. Isopentenyl-diphosphate D-isomerase, EC 5.3.3.2
   Isopentenyl diphosphate ⇌ Dimethylallyl diphosphate  (cytosol)
   Genes: WP_069657497.1

21. 1-hydroxy-2-methyl-2-(E)-butenyl 4-diphosphate reductase (ipdp), EC 1.17.1.2
   H+ + 1-hydroxy-2-methyl-2-(E)-butenyl 4-diphosphate + Nicotinamide adenine dinucleotide - reduced → H2O + Isopentenyl diphosphate + Nicotinamide adenine dinucleotide  (cytosol)
   Genes: WP_069656438.1 or WP_069657496.1

22. Glutamyl-tRNA synthetase, EC 6.1.1.24
   ATP + L-Glutamate + TRNA (Glu) → AMP + L-Glutamyl-tRNA(Glu) + Diphosphate  (cytosol)
   Genes: WP_069657615.1

23. Glutamyl-tRNA reductase, EC 1.2.1.70
   L-Glutamyl-tRNA(Glu) + H+ + Nicotinamide adenine dinucleotide phosphate - reduced → L-Glutamate 1-semialdehyde + Nicotinamide adenine dinucleotide phosphate + TRNA (Glu)  (cytosol)
   Genes: WP_069657375.1

24. Glutamate-1-semialdehyde aminotransferase, EC 5.4.3.8
   L-Glutamate 1-semialdehyde ⇌ 5-Amino-4-oxopentanoate  (cytosol)
   Genes: WP_069657369.1

25. Porphobilinogen synthase, EC 4.2.1.24
   2 5-Amino-4-oxopentanoate → H+ + 2 H2O + Porphobilinogen  (cytosol)
   Genes: WP_069657371.1

26. Hydroxymethylbilane synthase, EC 4.3.1.8
   H2O + 4 Porphobilinogen → Hydroxymethylbilane + 4 Ammonium  (cytosol)
   Genes: WP_069657373.1

27. Uroporphyrinogen-III synthase, EC 4.2.1.75
   Hydroxymethylbilane → H2O + Uroporphyrinogen III  (cytosol)
   Genes: WP_069657372.1

28. Uroporphyrinogen methyltransferase, EC 2.1.1.107
   2 S-Adenosyl-L-methionine + Uroporphyrinogen III → 2 S-Adenosyl-L-homocysteine + Dihydrosirohydrochlorin + H+  (cytosol)
   Genes: WP_069657372.1

29. Sirohydrochlorin dehydrogenase (NAD), EC 1.3.1.76
   Dihydrosirohydrochlorin + Nicotinamide adenine dinucleotide → H+ + Nicotinamide adenine dinucleotide - reduced + Sirohydrochlorin  (cytosol)
   Genes: WP_069657374.1

30. Sirohydrochlorin ferrochelatase, EC 4.99.1.4
   Fe2+ + Sirohydrochlorin → 3 H+ + Siroheme  (cytosol)
   Genes: WP_069657374.1

31. Uroporphyrinogen decarboxylase (uroporphyrinogen III), EC 4.1.1.37
   4 H+ + Uroporphyrinogen III → 4 CO2 + Coproporphyrinogen III  (cytosol)

32. Coproporphyrinogen oxidase (O2 required), EC 1.3.3.3
   Coproporphyrinogen III + 2 H+ + O2 → 2 CO2 + 2 H2O + Protoporphyrinogen IX  (cytosol)
   Genes: WP_069657264.1 or WP_069657569.1

33. Protoporphyrinogen oxidase (aerobic), EC 1.3.3.4
   1.5 O2 + Protoporphyrinogen IX → 3 H2O + Protoporphyrin  (cytosol)
   Genes: WP_069656335.1

34. Ferrochelatase, EC 4.99.1.1
   Fe2+ + Protoporphyrin → 2 H+ + Protoheme  (cytosol)

35. S-adenosylmethione:2-demethylmenaquinone methyltransferase
   2-Demethylmenaquinone 8 + S-Adenosyl-L-methionine → S-Adenosyl-L-homocysteine + H+ + Menaquinone 8  (cytosol)
   Genes: WP_069655779.1

36. 5-amino-6-(5-phosphoribosylamino)uracil reductase, EC 1.1.1.193
   5-Amino-6-(5'-phosphoribosylamino)uracil + H+ + Nicotinamide adenine dinucleotide phosphate - reduced → 5-Amino-6-(5'-phosphoribitylamino)uracil + Nicotinamide adenine dinucleotide phosphate  (cytosol)
   Genes: WP_069656550.1

37. Pyrimidine phosphatase, EC 3.1.3.-
   5-Amino-6-(5'-phosphoribitylamino)uracil + H2O → 4-(1-D-Ribitylamino)-5-aminouracil + Phosphate  (cytosol)

38. Riboflavin synthase, EC 2.5.1.78
   4-(1-D-Ribitylamino)-5-aminouracil + 3,4-dihydroxy-2-butanone 4-phosphate → 6,7-Dimethyl-8-(1-D-ribityl)lumazine + 2 H2O + Phosphate  (cytosol)
   Genes: WP_069656547.1 or (WP_069656547.1 and WP_069656549.1)

39. Riboflavin synthase, EC 2.5.1.9
   2 6,7-Dimethyl-8-(1-D-ribityl)lumazine → 4-(1-D-Ribitylamino)-5-aminouracil + Riboflavin  (cytosol)
   Genes: WP_069656547.1 or (WP_069656547.1 and WP_069656549.1)

40. Riboflavin kinase, EC 2.7.1.26
   ATP + Riboflavin → ADP + FMN + H+  (cytosol)
   Genes: WP_069655759.1

41. FMN adenylyltransferase, EC 2.7.7.2
   ATP + FMN + H+ → Flavin adenine dinucleotide oxidized + Diphosphate  (cytosol)
   Genes: WP_069655759.1

42. FMN reductase, EC 1.5.1.42
   FMN + H+ + Nicotinamide adenine dinucleotide - reduced → Reduced FMN + Nicotinamide adenine dinucleotide  (cytosol)
   Genes: WP_069656670.1

43. Aspartate 1-decarboxylase, EC 4.1.1.15
   L-Aspartate + H+ → Beta-Alanine + CO2  (cytosol)
   Genes: WP_069656359.1

44. Pantothenate synthase, EC 6.3.2.1
   Beta-Alanine + ATP + (R)-Pantoate → AMP + H+ + (R)-Pantothenate + Diphosphate  (cytosol)
   Genes: WP_069656360.1

45. Pantothenate kinase, EC 2.7.1.33
   ATP + (R)-Pantothenate → D-4'-Phosphopantothenate + ADP + H+  (cytosol)
   Genes: WP_069655850.1

46. L-aspartate oxidase, EC 1.4.3.16
   L-Aspartate + O2 → H+ + Hydrogen peroxide + Iminoaspartate  (cytosol)
   Genes: WP_069656156.1

47. Quinolinate synthase, EC 2.5.1.72
   Dihydroxyacetone phosphate + Iminoaspartate → 2 H2O + Phosphate + Quinolinate  (cytosol)
   Genes: WP_069656140.1

48. Nicotinate-nucleotide diphosphorylase (carboxylating), EC 2.4.2.19
   2 H+ + 5-Phospho-alpha-D-ribose 1-diphosphate + Quinolinate → CO2 + Nicotinate D-ribonucleotide + Diphosphate  (cytosol)
   Genes: WP_069656141.1

49. Biotin synthase, EC 2.8.1.6
   Dethiobiotin + 2 Sulfur ⇌ Biotin + Hydrogen sulfide  (cytosol)
   Genes: WP_069655945.1

50. Cyclic pyranopterin monophosphate synthase, EC 4.1.99.18
   GTP + H2O → Cyclic pyranopterin monophosphate + Diphosphate  (cytosol)
   Genes: WP_069656100.1 and WP_069656101.1

51. Molybdopterin synthase
   Cyclic pyranopterin monophosphate + Cu2+ + 2 MoaD Protein with thiocarboxylate → 5 H+ + 2 MoaD Protein with carboxylate + Molybdopterin  (cytosol)

52. Molybdopterin synthase sulfurylase
   ATP + H+ + MoaD Protein with carboxylate → MoaD Protein with bound AMP + Diphosphate  (cytosol)

53. MoaD sulfuration (nadh, assumed)
   IscS with bound sulfur + MoaD Protein with bound AMP + Nicotinamide adenine dinucleotide - reduced → AMP + IscS sulfur acceptor protein + MoaD Protein with thiocarboxylate + Nicotinamide adenine dinucleotide  (cytosol)

54. ISC Cysteine desulfuration
   L-Cysteine + IscS sulfur acceptor protein → L-Alanine + IscS with bound sulfur  (cytosol)
   Genes: WP_069657255.1

55. Molybdopterin adenylyltransferase, EC 2.7.7.75
   ATP + H+ + Molybdopterin → Adenylated molybdopterin + Diphosphate  (cytosol)
   Genes: WP_069656102.1

56. Bis-molybdenum cofactor synthase
   Molybdenum cofactor + Adenylated molybdopterin → AMP + Bis-molybdenum cofactor + Cu2+  (cytosol)
   Genes: WP_069656099.1

57. Bis-molybdopterin guanine dinucleotide synthase (single GDP)
   Bis-molybdenum cofactor + GTP + H+ → Bis-molybdopterin mono-guanine dinucleotide + Diphosphate  (cytosol)
   Genes: WP_069656942.1 or WP_084024068.1

58. Bis-molybdopterin guanine dinucleotide synthase
   Bis-molybdopterin mono-guanine dinucleotide + GTP + H+ → Bis-molybdopterin guanine dinucleotide + Diphosphate  (cytosol)
   Genes: WP_069656942.1 or WP_084024068.1

59. Molybdenum cofactor synthase
   2 H+ + Molybdate + Adenylated molybdopterin → AMP + Cu2+ + H2O + Molybdenum cofactor  (cytosol)
   Genes: WP_069656099.1

60. 3,4-Dihydroxy-2-butanone-4-phosphate synthase, EC 4.1.99.12
   D-Ribulose 5-phosphate → 3,4-dihydroxy-2-butanone 4-phosphate + Formate + H+  (cytosol)
   Genes: WP_069656548.1

61. Erythrose 4-phosphate dehydrogenase, EC 1.2.1.72
   D-Erythrose 4-phosphate + H2O + Nicotinamide adenine dinucleotide ⇌ 4-Phospho-D-erythronate + 2 H+ + Nicotinamide adenine dinucleotide - reduced  (cytosol)
   Genes: WP_069657408.1

62. Erythronate 4-phosphate (4per) dehydrogenase, EC 1.1.1.290
   4-Phospho-D-erythronate + Nicotinamide adenine dinucleotide ⇌ H+ + Nicotinamide adenine dinucleotide - reduced + 2-Oxo-3-hydroxy-4-phosphobutanoate  (cytosol)

63. Glutathione oxidoreductase, EC 1.8.1.7
   Oxidized glutathione + H+ + Nicotinamide adenine dinucleotide phosphate - reduced ⇌ 2 Reduced glutathione + Nicotinamide adenine dinucleotide phosphate  (cytosol)

64. Glutathione hydralase (periplasmic), EC 3.4.19, 3.4.19.13
   Reduced glutathione + H2O → Cys-Gly + L-Glutamate  (periplasm)

65. GTP cyclohydrolase I, EC 3.5.4.16
   GTP + H2O → 2-Amino-4-hydroxy-6-(erythro-1,2,3-trihydroxypropyl)dihydropteridine triphosphate + Formate + H+  (cytosol)
   Genes: WP_069656223.1

66. Dihydroneopterin triphosphate pyrophosphatase, EC 3.6.1.67
   2-Amino-4-hydroxy-6-(erythro-1,2,3-trihydroxypropyl)dihydropteridine triphosphate + H2O → Dihydroneopterin monophosphate + H+ + Diphosphate  (cytosol)
   Genes: WP_069655786.1

67. Dihydroneopterin monophosphate dephosphorylase, EC 3.6.1.-
   Dihydroneopterin monophosphate + H2O → Dihydroneopterin + Phosphate  (cytosol)
   Genes: WP_069655786.1

68. Dihydroneopterin aldolase reversible, EC 4.1.2.25
   Dihydroneopterin ⇌ 6-hydroxymethyl dihydropterin + Glycolaldehyde  (cytosol)
   Genes: WP_069656343.1

69. 6-hydroxymethyl-dihydropterin pyrophosphokinase, EC 2.7.6.3
   6-hydroxymethyl dihydropterin + ATP → 6-hydroxymethyl-dihydropterin pyrophosphate + AMP + H+  (cytosol)
   Genes: WP_069655856.1

70. GTP diphosphokinase, EC 2.7.6.5
   ATP + GTP → AMP + Guanosine 3'-diphosphate 5'-triphosphate + H+  (cytosol)
   Genes: WP_069657154.1

71. Guanosine 3'-diphosphate 5'-triphosphate 3'-diphosphatase, EC 3.1.7.2
   Guanosine 3'-diphosphate 5'-triphosphate + H2O → GTP + Diphosphate  (cytosol)

72. 3-methyl-2-oxobutanoate hydroxymethyltransferase, EC 2.1.2.11
   3-Methyl-2-oxobutanoate + H2O + 5,10-Methylenetetrahydrofolate → 2-Dehydropantoate + 5,6,7,8-Tetrahydrofolate  (cytosol)
   Genes: WP_069656361.1

73. 2-dehydropantoate 2-reductase, EC 1.1.1.169
   2-Dehydropantoate + H+ + Nicotinamide adenine dinucleotide phosphate - reduced → Nicotinamide adenine dinucleotide phosphate + (R)-Pantoate  (cytosol)

74. NAD diphosphatase, EC 3.6.1.9
   H2O + Nicotinamide adenine dinucleotide → AMP + 2 H+ + NMN  (cytosol)
   Genes: WP_069656645.1

75. Nicotinamide-nucleotide adenylyltransferase, EC 2.7.7.18
   ATP + H+ + NMN → Nicotinamide adenine dinucleotide + Diphosphate  (cytosol)
   Genes: WP_069657118.1 or WP_069657310.1

76. NAD kinase, EC 2.7.1.23
   ATP + Nicotinamide adenine dinucleotide → ADP + H+ + Nicotinamide adenine dinucleotide phosphate  (cytosol)
   Genes: WP_069656094.1

77. NADP phosphatase, EC 3.1.3.-
   H2O + Nicotinamide adenine dinucleotide phosphate → Nicotinamide adenine dinucleotide + Phosphate  (cytosol)

78. NAD synthase (nh3), EC 6.3.1.5
   ATP + Deamino-NAD+ + Ammonium → AMP + H+ + Nicotinamide adenine dinucleotide + Diphosphate  (cytosol)
   Genes: WP_069655949.1

79. Naphthoate synthase, EC 4.1.3.36
   O-Succinylbenzoyl-CoA → Coenzyme A + 1,4-Dihydroxy-2-naphthoate  (cytosol)

80. Phosphopantothenoylcysteine decarboxylase, EC 4.1.1.36
   N-((R)-4-Phosphopantothenoyl)-L-cysteine + H+ → CO2 + Pantetheine 4'-phosphate  (cytosol)
   Genes: WP_069657063.1

81. Pantetheine-phosphate adenylyltransferase, EC 2.7.7.3
   ATP + H+ + Pantetheine 4'-phosphate → Dephospho-CoA + Diphosphate  (cytosol)
   Genes: WP_069655661.1

82. Dephospho-CoA kinase, EC 2.7.1.24
   ATP + Dephospho-CoA → ADP + Coenzyme A + H+  (cytosol)
   Genes: WP_069656069.1

83. Pyridoxine kinase, EC 2.7.1.35
   ATP + Pyridoxine → ADP + H+ + Pyridoxine 5'-phosphate  (cytosol)

84. Pyridoxine 5'-phosphate oxidase, EC 1.4.3.5
   O2 + Pyridoxine 5'-phosphate → Hydrogen peroxide + Pyridoxal 5'-phosphate  (cytosol)
   Genes: WP_069655885.1

85. D-alanine transaminase
   D-Alanine + Pyridoxal 5'-phosphate → Pyridoxamine 5'-phosphate + Pyruvate  (cytosol)

86. Pyridoxamine 5'-phosphate oxidase, EC 1.4.3.5
   H2O + O2 + Pyridoxamine 5'-phosphate → Hydrogen peroxide + Ammonium + Pyridoxal 5'-phosphate  (cytosol)
   Genes: WP_069655885.1

87. Thiamine kinase, EC 2.7.1.89
   ATP + Thiamin → ADP + H+ + Thiamin monophosphate  (cytosol)

88. Thiamine-phosphate kinase, EC 2.7.4.16
   ATP + Thiamin monophosphate → ADP + Thiamine diphosphate  (cytosol)

89. Iron-sulfur cluster damage (peroxide, spontaneous)
   2 [4Fe-4S] iron-sulfur cluster + 2 H+ + Hydrogen peroxide → 2 [3Fe-4S] damaged iron-sulfur cluster + 2 Fe3+ + 2 H2O  (cytosol)
   Genes: none (spontaneous)

90. Iron-sulfur cluster repair
   [3Fe-4S] damaged iron-sulfur cluster + Fe2+ → [4Fe-4S] iron-sulfur cluster  (cytosol)
   Genes: WP_069656962.1

Subsystem: Cofactor and Prosthetic Group Biosynthesis